# Novobiocin biosynthesis - Leuconostoc mesenteroides subsp. mesenteroides ATCC 8293
KEGG pathway lme00401
Organism: Leuconostoc mesenteroides subsp. mesenteroides ATCC 8293 (Prokaryotes > Bacteria > Bacilli > Leuconostoc)
Projected from a reference pathway through KEGG orthologs, so not all of it need apply to this organism.
Class: Metabolism > Biosynthesis of other secondary metabolites

[Reactions]
  L-Tyrosine <=> 3-(4-Hydroxyphenyl)pyruvate. L-Tyrosine + 2-Oxoglutarate <=> 3-(4-Hydroxyphenyl)pyruvate + L-Glutamate (R00734, EC 2.6.1.9). Catalysed by histidinol-phosphate aminotransferase: LEUM_1547.
  Prephenate => 3-(4-Hydroxyphenyl)pyruvate. Prephenate + NAD+ <=> 3-(4-Hydroxyphenyl)pyruvate + CO2 + NADH + H+ (R01728, EC 1.3.1.12). Catalysed by prephenate dehydrogenase: LEUM_1163.
